stellatic acid biosynthesis in Ascophyllum nodosum
Subsystem of 16bestgem Ascophyllum nodosum MALE, a genome-scale metabolic model of Ascophyllum nodosum. It holds 3 reactions and 31 genes.

- prenyl diphosphate + 3-methylbut-3-en-1-yl diphosphate => geranyl diphosphate + diphosphate in the cytosol. Dimethylallyl-diphosphate:isopentenyl-diphosphate, encoded by (A_nodosum_M_contig171_49_1) or (A_nodosum_M_contig191_50_1) or (A_nodosum_M_contig10_165_2) or (A_nodosum_M_contig407_24_28) or (A_nodosum_M_contig511_28_1) or (A_nodosum_M_contig1456_15_1) or (A_nodosum_M_contig1816_3_1) or (A_nodosum_M_contig1504_7_2) or (A_nodosum_M_contig2059_10_3) or (A_nodosum_M_contig924_12_2 and A_nodosum_M_contig774_43_1) or (A_nodosum_M_contig93_42_2) or (A_nodosum_M_contig774_43_1) or (A_nodosum_M_contig9_32_1) or (A_nodosum_M_contig327_38_1) or (A_nodosum_M_contig168_15_1) or (A_nodosum_M_contig848_9_1) or (A_nodosum_M_contig130_33_2) or (A_nodosum_M_contig45_98_2) or (A_nodosum_M_contig924_12_2) or (A_nodosum_M_contig8234_1_1) or (A_nodosum_M_contig793_3_1) or (A_nodosum_M_contig12_56_1) or (A_nodosum_M_contig41_64_1) or (A_nodosum_M_contig709_16_1) or (A_nodosum_M_contig333_9_2) or (A_nodosum_M_contig4884_1_5) or (A_nodosum_M_contig435_8_2) or (A_nodosum_M_contig156_17_3) or (A_nodosum_M_contig271_54_2 and A_nodosum_M_contig9540_2_1) or (A_nodosum_M_contig1749_2_1 and A_nodosum_M_contig268_21_1).
- geranyl diphosphate + 3-methylbut-3-en-1-yl diphosphate => (2E,6E)-farnesyl diphosphate + diphosphate in the cytosol. Geranyl-diphosphate:isopentenyl-diphosphate geranyltrans-transferase, encoded by (A_nodosum_M_contig45_98_2) or (A_nodosum_M_contig1504_7_2) or (A_nodosum_M_contig168_15_1) or (A_nodosum_M_contig1456_15_1) or (A_nodosum_M_contig709_16_1).
- (2E,6E)-farnesyl diphosphate + 3-methylbut-3-en-1-yl diphosphate => geranylgeranyl diphosphate + diphosphate in the cytosol. trans,trans-Farnesyl-diphosphate:isopentenyl-diphosphate, encoded by (A_nodosum_M_contig10_165_2) or (A_nodosum_M_contig130_33_2) or (A_nodosum_M_contig45_98_2) or (A_nodosum_M_contig1504_7_2) or (A_nodosum_M_contig171_49_1) or (A_nodosum_M_contig1816_3_1) or (A_nodosum_M_contig168_15_1).